A KEGG organism pathway
Organism: Thiocapsa sp. M50B4 (Prokaryotes > Bacteria > other Gammaproteobacteria > Thiocapsa)
Genes are placed on KEGG's reference pathway by orthology. The organism may not use every step.

Reactions
3-Chloro-2-methyldienelactone => 3-Chloro-2-methylmaleylacetate. 3-Chloro-2-methyldienelactone + H2O <=> 3-Chloro-2-methylmaleylacetate (R09220, EC 3.1.1.45). Catalysed by carboxymethylenebutenolidase: KFB96_24365.
2-Chloro-5-methyl-cis-dienelactone => 2-Chloro-5-methylmaleylacetate. 2-Chloro-5-methyl-cis-dienelactone + H2O <=> 2-Chloro-5-methylmaleylacetate (R09222, EC 3.1.1.45). Catalysed by carboxymethylenebutenolidase: KFB96_24365.

Name of this pathway: Toluene degradation - Thiocapsa sp. M50B4
KEGG pathway thim00623
Class: Metabolism > Xenobiotics biodegradation and metabolism
